Pathway: Methane metabolism - Streptococcus uberis
KEGG pathway sub00680
Organism: Streptococcus uberis (Prokaryotes > Bacteria > Bacilli > Streptococcus)
Derived from the reference map by orthology, which does not show that the pathway is active here.
Class: Metabolism > Energy metabolism

[Serine biosynthesis, glycerate-3P => serine (module M00020, complete in this genome)]
(1) 3-Phospho-D-glycerate => 3-Phosphonooxypyruvate. 3-Phospho-D-glycerate + NAD+ <=> 3-Phosphonooxypyruvate + NADH + H+ (R01513, EC 1.1.1.95). Catalysed by D-3-phosphoglycerate dehydrogenase / 2-oxoglutarate reductase: SUB0447.
(2) 3-Phosphonooxypyruvate => O-Phospho-L-serine. O-Phospho-L-serine + 2-Oxoglutarate <=> 3-Phosphonooxypyruvate + L-Glutamate (R04173, EC 2.6.1.52). Catalysed by phosphoserine aminotransferase: serC (SUB0445).
(3) O-Phospho-L-serine => L-Serine. O-Phospho-L-serine + H2O <=> L-Serine + Orthophosphate (R00582, EC 3.1.3.3). Catalysed by phosphoserine phosphatase: SUB0651.

[Formaldehyde assimilation, ribulose monophosphate pathway (module M00345, partly present)]
(1) D-Ribulose 5-phosphate + Formaldehyde => D-arabino-Hex-3-ulose 6-phosphate. Reaction R05338. No gene is listed for this step.
(2) D-arabino-Hex-3-ulose 6-phosphate <=> D-Fructose 6-phosphate (R05339, EC 5.3.1.27). Catalysed by 6-phospho-3-hexuloisomerase: SUB0286.
(3) D-Fructose 6-phosphate => D-Fructose 1,6-bisphosphate. ATP + D-Fructose 6-phosphate <=> ADP + D-Fructose 1,6-bisphosphate (R00756, EC 2.7.1.11). Catalysed by 6-phosphofructokinase 1: pfk (SUB1001).
(4) D-Fructose 1,6-bisphosphate <=> D-Glyceraldehyde 3-phosphate. D-Fructose 1,6-bisphosphate <=> Glycerone phosphate + D-Glyceraldehyde 3-phosphate (R01068, EC 4.1.2.13). Catalysed by fructose-bisphosphate aldolase, class II: fba (SUB0330).

[Further reactions]
* Glycine => L-Serine. 5,10-Methylenetetrahydrofolate + Glycine + H2O <=> Tetrahydrofolate + L-Serine (R00945, EC 2.1.2.1). Catalysed by glycine hydroxymethyltransferase: glyA (SUB0874).
* 2-Phospho-D-glycerate <=> Phosphoenolpyruvate. 2-Phospho-D-glycerate <=> Phosphoenolpyruvate + H2O (R00658, EC 4.2.1.11). Catalysed by enolase 1/2/3: eno (SUB0655).
* Phosphoenolpyruvate => Oxaloacetate. Orthophosphate + Oxaloacetate <=> H2O + Phosphoenolpyruvate + CO2 (R00345, EC 4.1.1.31). Catalysed by phosphoenolpyruvate carboxylase: ppc (SUB0602).
* Acetate <=> Acetyl phosphate. ATP + Acetate <=> ADP + Acetyl phosphate (R00315, EC 2.7.2.1). Catalysed by acetate kinase: ackA (SUB0126).
* Acetyl phosphate <=> Acetyl-CoA. Acetyl-CoA + Orthophosphate <=> CoA + Acetyl phosphate (R00230, EC 2.3.1.8). Catalysed by phosphate acetyltransferase: pta (SUB0855).
* D-Fructose 1,6-bisphosphate => D-Fructose 6-phosphate. D-Fructose 1,6-bisphosphate + H2O <=> D-Fructose 6-phosphate + Orthophosphate (R00762, EC 3.1.3.11). Catalysed by fructose-1,6-bisphosphatase III: SUB0619.
* L-Serine => 5,10-Methylenetetrahydromethanopterin. L-Serine + 5,6,7,8-Tetrahydromethanopterin <=> 5,10-Methylenetetrahydromethanopterin + Glycine + H2O (R09099, EC 2.1.2.1). Catalysed by glycine hydroxymethyltransferase: glyA.
* 2-Phospho-D-glycerate <=> 3-Phospho-D-glycerate (R01518, EC 5.4.2.11). Catalysed by 2,3-bisphosphoglycerate-dependent phosphoglycerate mutase: gpmA (SUB1263).

[Modules complete in this genome]
* Serine biosynthesis, glycerate-3P => serine (M00020)
